Metabolic network bigg_iJN1463 of Pseudomonas putida (strain ATCC 47054 / DSM 6125 / CFBP 8728 / NCIMB 11950 / KT2440): one group of reactions.

- Maleylacetoacetate isomerase (MACACI): 4-maleylacetoacetate => 4-fumarylacetoacetate [cytoplasm]. Genes: PP_4619
- Maleate cis trans isomerase (MALEI): maleate <=> fumarate [cytoplasm]. Genes: PP_3942

Group: Isomerases: cis-trans-isomerases (EC 5.2)
